Zymosterol biosynthesis in Labeo rohita

Class: Steroid biosynthesis. Proteins placed by automatic annotation (unreviewed entries).

Sub-pathway: zymosterol from lanosterol
Step 5 of 6: 3beta-hydroxysteroid 3-dehydrogenase (EC 1.1.1.270); 17beta-estradiol 17-dehydrogenase (EC 1.1.1.62); 3beta-(or 20alpha)-hydroxysteroid dehydrogenase (EC 1.1.1.210). Genes: ROHU_003692 (A0A498NVI2)
  a 3beta-hydroxysteroid + NADP(+) = a 3-oxosteroid + NADPH + H(+) [RHEA:34787]
  3-dehydro-4alpha-methylzymosterol + NADPH + H(+) = 4alpha-methylzymosterol + NADP(+) [RHEA:36379]
  4alpha-methyl-5alpha-cholest-8-en-3-one + NADPH + H(+) = 4alpha-methyl-5alpha-cholest-8-en-3beta-ol + NADP(+) [RHEA:46832]
  4alpha-methyl-5alpha-cholest-7-en-3beta-ol + NADP(+) = 4alpha-methyl-5alpha-cholest-7-en-3-one + NADPH + H(+) [RHEA:18409]
  5alpha-cholest-8-en-3-one + NADPH + H(+) = 5alpha-cholest-8-en-3beta-ol + NADP(+) [RHEA:46852]
  17beta-estradiol + NADP(+) = estrone + NADPH + H(+) [RHEA:24616]
  5alpha-androstane-3beta,17beta-diol + NADP(+) = 17beta-hydroxy-5alpha-androstan-3-one + NADPH + H(+) [RHEA:16297]
  zymosterone + NADPH + H(+) = zymosterol + NADP(+) [RHEA:33459]
